Organism: Panicum virgatum
Source: SwitchgrassCyc enzyme list, placed on PMN pathways by enzyme name (computationally predicted pathway/genome database)

Reactions in order:
1. α-D-glucose 6-phosphate <=> β-D-fructofuranose 6-phosphate (EC 5.3.1.9)
   enzyme: glucose-6-phosphate isomerase, encoded by Pavir.9NG088019, Pavir.8KG205900, Pavir.2KG357400, Pavir.9KG274926, Pavir.9KG316380, Pavir.2NG361400
2. β-D-fructofuranose 6-phosphate <=> D-mannopyranose 6-phosphate (EC 5.3.1.8)
   enzyme: mannose-6-phosphate isomerase, encoded by Pavir.8KG313400, Pavir.6NG195715, Pavir.2KG048600, Pavir.6NG195709, Pavir.5NG127100, Pavir.6KG185700, Pavir.5KG118500, Pavir.8NG277400
3. D-mannopyranose 6-phosphate => α-D-mannose 1-phosphate (EC 5.4.2.8)
   enzyme: phosphomannomutase, encoded by Pavir.4NG174900, Pavir.4KG114900, Pavir.7KG371800, Pavir.4KG104100, Pavir.4KG127615, Pavir.2KG232200, Pavir.9KG001606, Pavir.9NG725100, Pavir.2NG272900, Pavir.4NG174911
4. H+ + α-D-mannose 1-phosphate + GTP => GDP-α-D-mannose + diphosphate (EC 2.7.7.13)
   enzyme: mannose-1-phosphate guanylyltransferase, encoded by Pavir.9NG649800, Pavir.1NG296219, Pavir.5NG587900, Pavir.9KG629300, Pavir.9KG499726, Pavir.5KG626100, Pavir.4NG205100, Pavir.9NG704700

Genes (32): Pavir.9NG088019, Pavir.8KG205900, Pavir.2KG357400, Pavir.9KG274926, Pavir.9KG316380, Pavir.2NG361400, Pavir.8KG313400, Pavir.6NG195715, Pavir.2KG048600, Pavir.6NG195709, Pavir.5NG127100, Pavir.6KG185700, Pavir.5KG118500, Pavir.8NG277400, Pavir.4NG174900, Pavir.4KG114900, Pavir.7KG371800, Pavir.4KG104100, Pavir.4KG127615, Pavir.2KG232200, Pavir.9KG001606, Pavir.9NG725100, Pavir.2NG272900, Pavir.4NG174911, Pavir.9NG649800, Pavir.1NG296219, Pavir.5NG587900, Pavir.9KG629300, Pavir.9KG499726, Pavir.5KG626100, Pavir.4NG205100, Pavir.9NG704700

This is the pathway GDP-mannose biosynthesis

Identifier: PWY-5659
Pathway class: GDP-sugar Biosynthesis
Linked pathways: GDP-α-D-mannose -> GDP-L-fucose biosynthesis I (from GDP-D-mannose)
Evidence in the reference record: experimental

Summary (from the reference record of this pathway):
General Information: Most of the carbon fixed by higher plants is used in the the synthesis of the cell wall. In addition, smaller amounts are also incorporated into a variety of glycosylated molecules, such as glycoproteins, proteoglycans and glycolipids. The enzymes involved in the synthesis of these molecules are known as glycosyltransferases, which utilize nucleoside 5'-diphospho-sugars (also known as or NTP-sugars, sugar nucleotides or nucleotide sugars) as donor substrates. Two of the major points of synthesis of NTP-sugars are the synthesis of UDP-D-glucose and GDP-α-D-mannose, from which most other NTP-sugars are derived. GDP-α-D-mannose is synthesized from α-D-mannose 1-phosphate and GTP by a GDP-mannose pyrophosphorylase. GDP-mannose is a precursor for a number of other GDP-sugars including GDP-L-fucose and GDP-β-L-galactose, the latter being involved in ascorbic acid (vitamin C) biosynthesis (see L-ascorbate biosynthesis I (L-galactose pathway)). Furthermore, GDP-mannose is important for the addition of mannose residues to cell wall molecules [PMID 11226227], as well as a precursor of GDP-fucose (see GDP-L-fucose biosynthesis I (from GDP-D-mannose)), which is used to add fucose residues [PMID 10373113, 11226227].
